Pathway: Adrenergic signaling in cardiomyocytes - Coregonus clupeaformis (lake whitefish) (part 1 of 2)
KEGG pathway cclu04261
Organism: Coregonus clupeaformis (lake whitefish) (Eukaryotes > Animals > Fishes > other Teleostei)
Genes are placed on KEGG's reference pathway by orthology. The organism may not use every step.
Class: Organismal Systems > Circulatory system

Cardiac myocytes express at least six subtypes of adrenergic receptor (AR) which include three subtypes of beta-AR (beta-1, beta-2, beta-3) and three subtypes of the alpha-1-AR (alpha-1A, alpha-1B, and alpha-1C). In the human heart the beta-1-AR is the pre- dominate receptor. Acute sympathetic stimulation of cardiac beta-1-ARs induces positive inotropic and chronotropic effects, the most effective mechanism to acutely increase output of the heart, by coupling to Gs, formation of cAMP by adenylyl cyclase (AC), and PKA- dependent phosphorylation of various target proteins (e.g., ryanodine receptor [RyR]; phospholamban [PLB], troponin I [TnI], and the L-type Ca2+ channel [LTCC]). Chronic beta-1-AR stimulation is detrimental and induces cardiomyocyte hypertrophy and apoptosis. beta-2-AR coupled to Gs exerts a proapoptotic action as well as beta-1-AR, while beta-2-AR coupled to Gi exerts an antiapoptotic action.

Interactions and regulation (reference wiring, genes placed by orthology)
* L-Noradrenaline activates 121536742 [ADRB2] group (121536742 [ADRB2], 121539374 [ADRB2], 121574059 [ADRB2], 121580152 [ADRB2]).
* 121536742 [ADRB2] group activates 121534675 [GNAS] group (121534675 [GNAS], 121538121 [GNAS], 121545466 [GNAS], 121586886 [GNAS]) and 121532236 [GNAI] group (121532236 [GNAI], 121537723 [GNAI], 121543601 [GNAI], 121546142 [GNAI], 121549044 [GNAI], 121574883 [GNAI], 121575227 [GNAI], 121575280 [GNAI], 121577016 [GNAI], 121577586 [GNAI], 121577636 [GNAI], 121578386 [GNAI]).
* 121534675 [GNAS] group activates adcy1a group (adcy1a, adcy3a, adcy8, adcy9a, 121535312 [ADCY1], 121581006 [ADCY1], 121571883 [ADCY2], 121585784 [ADCY2], 121548712 [ADCY3], 121585903 [ADCY3], 121537021 [ADCY5], 121555154 [ADCY5], 121537863 [ADCY6], 121538102 [ADCY6], 121545441 [ADCY6], 121545889 [ADCY6], 121534524 [ADCY7], 121562328 [ADCY7], si:ch211-132f19.7, si:dkey-206f10.1, 121551797 [ADCY9], 121570729 [ADCY9]).
* adcy1a group activates 121537424 [RAPGEF3] group (121537424 [RAPGEF3], 121545735 [RAPGEF3], 121535525 [RAPGEF4], 121536783 [RAPGEF4], 121552494 [RAPGEF4], 121581168 [RAPGEF4]).
* 121537424 [RAPGEF3] group activates mapk14a group (mapk14a, mapk12a, 121531434 [P38], 121537818 [P38], 121537833 [P38], 121538239 [P38], 121543539 [P38], 121543540 [P38], 121545919 [P38], 121545988 [P38], 121548693 [P38], 121548705 [P38], 121574773 [P38], 121578329 [P38]).
* 121532236 [GNAI] group activates mapk1 group (mapk1, 121550334 [ERK], 121584339 [ERK], 123491220 [ERK]) and pik3cg group (pik3cg, si:rp71-17i16.5, 121543663 [PIK3CG], 121550898 [PIK3R5_6], 121553987 [PIK3R5_6], 121553991 [PIK3R5_6], 121570393 [PIK3R5_6], 121570394 [PIK3R5_6], 123481092 [PIK3R5_6], 123486315 [PIK3R5_6]).
* pik3cg group activates akt1 group (akt1, akt3a, akt2, akt3b, 121533168 [AKT], 121541975 [AKT], 121544961 [AKT], 121548848 [AKT], 121552196 [AKT], 121567780 [AKT], 121579671 [AKT]).
* L-Adrenaline activates 121536742 [ADRB2] group.
* Isoproterenol activates 121536742 [ADRB2] group.
* kcnk2b/121538890 [KCNK2]/121544244 [KCNK2] binds popdc1 group (popdc1, 121571686 [POPDC2], 121543039 [POPDC3], 121585459 [POPDC3]).
* 3',5'-Cyclic AMP activates prkacba group (prkacba, 121535328 [PKA], 121540386 [PKA], 121551300 [PKA], 121553820 [PKA], 121581015 [PKA]) and popdc1 group.
* prkacba group activates atp1b4 group (atp1b4, atp1b1a, atp1b2b, atp1b3a, 121535438 [ATP1A], 121558098 [ATP1A], 121559770 [ATP1A], 121560329 [ATP1A], 121562186 [ATP1A], 121571562 [ATP1A], 121581286 [ATP1A], 121586446 [ATP1A], 123481327 [ATP1A], 121534179 [ATP1B], 121534935 [ATP1B], 121540378 [ATP1B], 121547781 [ATP1B], 121557777 [ATP1B], 121561491 [ATP1B], 121567314 [ATP1B], 121573635 [ATP1B]), 121571853 [SLC9A1]/123487330 [SLC9A1], kcnq1.1 group (kcnq1.1, 121531487 [KCNQ1], 121540606 [KCNQ1], 123484597 [KCNE1]), atp2b1b group (atp2b1b, atp2b2, 121532050 [ATP2B], 121538406 [ATP2B], 121543395 [ATP2B], 121545550 [ATP2B], 121549909 [ATP2B], 121574694 [ATP2B], 121575406 [ATP2B], 121578138 [ATP2B]), slc8a3 group (slc8a3, slc8a2a, 121541831 [SLC8A], 121553329 [SLC8A], 121554350 [SLC8A], 121564074 [SLC8A], 121567519 [SLC8A], 121572000 [SLC8A], 121572361 [SLC8A], 121579285 [SLC8A], 121579483 [SLC8A], 123481863 [SLC8A], 123493066 [SLC8A]), scn12aa group (scn12aa, scn5lab, 121549653 [SCN5A], 121560265 [SCN1B], 121563282 [SCN1B], 121563771 [SCN1B], 121571375 [SCN1B], 121586274 [SCN1B], 121586275 [SCN1B], 123484519 [SCN1B], 121567086 [SCN4B], 121567398 [SCN4B], 121573677 [SCN4B], 121579980 [SCN4B]), cacna1c group (cacna1c, cacna1fb, cacnb3b, cacnb3a, cacnb4a, cacna2d2a, cacna2d3a, cacng5b, 121538133 [CACNA1D], 121545480 [CACNA1D], 121575421 [CACNA1D], 121578114 [CACNA1D], 121537216 [CACNA1F], 121546475 [CACNA1F], 121545876 [CACNA1S], 121575422 [CACNA1S], 121578080 [CACNA1S], 121569504 [CACNB1], 121569619 [CACNB1], 121550009 [CACNB2], 121569874 [CACNB2], 121545890 [CACNB3], 121546445 [CACNB3], 121555007 [CACNB4], 121582941 [CACNB4], 121531951 [CACNA2D1], 121543412 [CACNA2D1], 121549722 [CACNA2D1], 121577445 [CACNA2D1], 121565811 [CACNA2D2], 121574858 [CACNA2D2], 121575495 [CACNA2D2], 121575425 [CACNA2D3], 121578082 [CACNA2D3], 121531704 [CACNA2D4], 121540575 [CACNA2D4], 121543969 [CACNA2D4], 121560280 [CACNA2D4], 121533161 [CACNG1], 121551633 [CACNG1], 121570364 [CACNG1], 123483294 [CACNG1], 121551826 [CACNG2], 121555860 [CACNG2], 121568932 [CACNG2], 121540882 [CACNG3], 121557042 [CACNG3], 121532632 [CACNG4], 121551631 [CACNG4], 121568799 [CACNG4], 123483295 [CACNG4], 121533160 [CACNG5], 121551922 [CACNG5], 123482277 [CACNG5], 121542932 [CACNG6], 121556469 [CACNG6], 121571538 [CACNG6], 121585573 [CACNG6], 121543838 [CACNG7], 121556499 [CACNG7], 121571536 [CACNG7], 121585572 [CACNG7], 121542930 [CACNG8], 121556492 [CACNG8], 121571537 [CACNG8], 121586418 [CACNG8]), 121553321 [RYR2]/121563437 [RYR2], pln1/121552787 [PLN], 121574741 [PPP1R1A]/121577955 [PPP1R1A] and creb1b group (creb1b, atf2, atf4b, atf4a, creb3l4, creb3l3b, 121555204 [CREB1], 121582930 [CREB1], 121555148 [ATF2], 121569728 [ATF4], 121533538 [CREB3], 121540371 [CREB3], 121543669 [CREB3], 121543719 [CREB3], 121546232 [CREB3], 121559955 [CREB3], 121573309 [CREB3], 121581882 [CREB3], 121585127 [CREB3], 121558335 [CREB5], 121572047 [CREB5], 121585851 [CREB5], 121586690 [CREB5], 121571985 [ATF6B], 121586473 [ATF6B]) by phosphorylation.
* pln1/121552787 [PLN] binds si:dkey-28b4.8 group (si:dkey-28b4.8, 121541614 [ATP2A], 121547161 [ATP2A], 121550335 [ATP2A], 121550722 [ATP2A], 121572355 [ATP2A], 121574086 [ATP2A], 121579147 [ATP2A], 121582583 [ATP2A], 121584733 [ATP2A], 123491216 [ATP2A]).
* 121574741 [PPP1R1A]/121577955 [PPP1R1A] inhibits 121548589 [PPP1C] group (121548589 [PPP1C], 121550680 [PPP1C], 121552094 [PPP1C], 121554298 [PPP1C], 121568955 [PPP1C], 121569533 [PPP1C], 121571124 [PPP1C], 121572343 [PPP1C], 121584736 [PPP1C]).
* 121548589 [PPP1C] group activates pln1/121552787 [PLN] by dephosphorylation.
* ppp2cb group (ppp2cb, ppp2r1bb, ppp2r2bb, ppp2r2d, ppp2r2ab, ppp2r3b, ppp2r3a, ppp2r5eb, ppp2r5ca, ppp2r5a, 121530915 [PPP2C], 121538904 [PPP2C], 121541396 [PPP2C], 121574003 [PPP2C], 121579237 [PPP2C], 121584611 [PPP2C], 121567336 [PPP2R1], 121530855 [PPP2R2], 121532896 [PPP2R2], 121539445 [PPP2R2], 121541735 [PPP2R2], 121544310 [PPP2R2], 121553751 [PPP2R2], 121562531 [PPP2R2], 121571045 [PPP2R2], 121579186 [PPP2R2], 121579867 [PPP2R2], 121584804 [PPP2R2], 121544742 [PPP2R3], 121539016 [PPP2R5], 121544832 [PPP2R5], 121548633 [PPP2R5], 121549097 [PPP2R5], 121552601 [PPP2R5], 121553443 [PPP2R5], 121554355 [PPP2R5], 121569578 [PPP2R5], 121571246 [PPP2R5]) inhibits cacna1c group and 121553321 [RYR2]/121563437 [RYR2] by dephosphorylation.
* Calcium cation activates calm2a group (calm2a, 121532106 [CALM], 121539477 [CALM], 121541829 [CALM], 121544751 [CALM], 121548165 [CALM], 121548501 [CALM], 121552067 [CALM], 121560363 [CALM], 121567381 [CALM], 121569347 [CALM], 121578496 [CALM], 121579478 [CALM]) and 121553321 [RYR2]/121563437 [RYR2].
* calm2a group activates camk2b2 group (camk2b2, 121530796 [CAMK2], 121541449 [CAMK2], 121542142 [CAMK2], 121547377 [CAMK2], 121553568 [CAMK2], 121554284 [CAMK2], 121559653 [CAMK2], 121570388 [CAMK2], 121571092 [CAMK2], 121579654 [CAMK2], 121585184 [CAMK2], 121585528 [CAMK2], 123481024 [CAMK2], 123486330 [CAMK2]).
* camk2b2 group activates scn12aa group, cacna1c group and 121553321 [RYR2]/121563437 [RYR2] by phosphorylation.
* 121548589 [PPP1C] group inhibits cacna1c group and 121553321 [RYR2]/121563437 [RYR2] by dephosphorylation.
* Calcium cation binds 121537507 [TNNC1] group (121537507 [TNNC1], 121538557 [TNNC1], 121545414 [TNNC1], 121545543 [TNNC1]).
* 121537507 [TNNC1] group binds tnnt2a group (tnnt2a, tnnt2b, tnnt2c, 121531631 [TNNT2], 121546240 [TNNT2], 121575786 [TNNT2], 121577057 [TNNT2]).
* tnnt2a group dissociates from 121531647 [ACTC1] group (121531647 [ACTC1], 121539245 [ACTC1], 121544770 [ACTC1], 121544945 [ACTC1], 121547615 [ACTC1], 121548516 [ACTC1], 121548560 [ACTC1], 121552813 [ACTC1], 121561304 [ACTC1], 121577043 [ACTC1], 121577954 [ACTC1], 123486571 [ACTC1]).
* 121531647 [ACTC1] group binds myl4 group (myl4, 121549716 [MYH6_7], 121549717 [MYH6_7], 121552341 [MYH6_7], 121555345 [MYH6_7], 121561116 [MYH6_7], 121569143 [MYH6_7], 121580926 [MYH6_7], 121580971 [MYH6_7], 121575888 [MYL2], 121578563 [MYL2], 121535366 [MYL3], 121581054 [MYL3], 121541171 [MYL4], 121550496 [MYL4], 121581754 [MYL4], 121584577 [MYL4]).
* ppp2cb group inhibits 121574741 [PPP1R1A]/121577955 [PPP1R1A] by dephosphorylation.
* 121535162 [CREM]/121549958 [CREM]/121580869 [CREM] inhibits 121535292 [BCL2] group (121535292 [BCL2], 121549890 [BCL2], 121569203 [BCL2], 121581520 [BCL2]) and creb1b group.
* L-Noradrenaline activates adra1d group (adra1d, 121541734 [ADRA1A], 121583301 [ADRA1A], 121584160 [ADRA1A], 121587332 [ADRA1A], 121574452 [ADRA1B], 121580147 [ADRA1B], 123487346 [ADRA1B]).
* adra1d group activates 121551276 [GNAQ] group (121551276 [GNAQ], 121573520 [GNAQ], 121582810 [GNAQ], 121584547 [GNAQ]).
* 121551276 [GNAQ] group activates 121544287 [PLCB] group (121544287 [PLCB], 121544381 [PLCB], 121548687 [PLCB], 121548707 [PLCB], 121552187 [PLCB], 121552683 [PLCB], 121554349 [PLCB], 121559874 [PLCB], 121571248 [PLCB]).
* 121544287 [PLCB] group activates Diacylglycerol and D-myo-Inositol 1,4,5-trisphosphate.
* Diacylglycerol activates prkcab group (prkcab, 121533158 [PRKCA], 121551465 [PRKCA], 123483290 [PRKCA]).
* prkcab group activates 121574741 [PPP1R1A]/121577955 [PPP1R1A] by phosphorylation.
* prkcab group activates mapk1 group.
* mapk1 group activates rps6ka5/121544255 [RPS6KA5].
* rps6ka5/121544255 [RPS6KA5] activates creb1b group by phosphorylation.
* L-Adrenaline activates adra1d group.
* agt activates agtr2 group (agtr2, 121549503 [AGTR1], 123490770 [AGTR1], 121574362 [AGTR2]).
* agtr2 group activates 121551276 [GNAQ] group.
* tpm2 group (tpm2, tpm4a, tpm4b, 121531908 [TPM1], 121566543 [TPM1], 121576614 [TPM1], 121580222 [TPM1], 121570059 [TPM3], 121571974 [TPM3], 121572414 [TPM3], 121585981 [TPM3], 121576805 [TPM4]) binds 121531647 [ACTC1] group.
* Calcium cation activates prkcab group.

Genes
* mapk1 (121530742): mitogen-activated protein kinase 1 [K04371; EC 2.7.11.24]
* 121530796: calcium/calmodulin-dependent protein kinase type II subunit beta isoform X1 [K04515; EC 2.7.11.17]
* 121530855: serine/threonine-protein phosphatase 2A 55 kDa regulatory subunit B alpha isoform [K04354]
* 121530915: serine/threonine-protein phosphatase 2A catalytic subunit alpha isoform-like [K04382; EC 3.1.3.16]
* 121531434: mitogen-activated protein kinase 12-like [K04441; EC 2.7.11.24]
* 121531487: potassium voltage-gated channel KQT-like subfamily member 1 [K04926]
* 121531631: troponin T, cardiac muscle [K12045]
* 121531647: actin, alpha cardiac muscle [K12314]
* 121531704: voltage-dependent calcium channel alpha-2/delta-4 [K04861]
* 121531908: tropomyosin 1 [K10373]
* 121531951: voltage-dependent calcium channel alpha-2/delta-1 [K04858]
* 121532050: P-type Ca2+ transporter type 2B [K05850; EC 7.2.2.10]
* 121532106: calmodulin-like protein 4 [K02183]
* 121532236: guanine nucleotide-binding protein G(i) subunit alpha [K04630]
* 121532632: voltage-dependent calcium channel gamma-4 [K04869]
* 121532896: serine/threonine-protein phosphatase 2A 55 kDa regulatory subunit B beta isoform isoform X1 [K04354]
* 121533158: protein kinase C alpha type isoform X1 [K02677; EC 2.7.11.13]
* 121533160: voltage-dependent calcium channel gamma-5 [K04870]
* 121533161: voltage-dependent calcium channel gamma-1 [K04866]
* 121533168: RAC-gamma serine/threonine-protein kinase [K04456; EC 2.7.11.1]
* prkacba (121533289): protein kinase, cAMP-dependent, catalytic, beta a isoform X1 [K04345; EC 2.7.11.11]
* 121533538: cyclic AMP-responsive element-binding protein 3 [K09048]
* tpm4a (121533600): tropomyosin 4a isoform X1 [K10375]
* adcy1a (121533872): adenylate cyclase type 1 [K08041; EC 4.6.1.1]
* 121534179: sodium/potassium-transporting ATPase subunit beta [K01540]
* 121534524: adenylate cyclase 7 [K08047; EC 4.6.1.1]
* 121534675: guanine nucleotide-binding protein G(s) subunit alpha [K04632]
* adcy8 (121534863): adenylate cyclase type 8 isoform X1 [K08048; EC 4.6.1.1]
* 121534935: sodium/potassium-transporting ATPase subunit beta [K01540]
* atp1b4 (121535115): protein ATP1B4 [K01540]
* 121535162: cAMP response element modulator [K09052]
* 121535292: apoptosis regulator Bcl-2 [K02161]
* 121535312: adenylate cyclase 1 [K08041; EC 4.6.1.1]
* 121535328: cAMP-dependent protein kinase catalytic subunit beta isoform X1 [K04345; EC 2.7.11.11]
* 121535366: myosin light chain 3 [K12749]
* scn12aa (121535392): sodium channel, voltage gated, type XII, alpha a [K04838]
* tpm4b (121535426): tropomyosin 4b isoform X1 [K10375]
* 121535438: sodium/potassium-transporting ATPase subunit alpha [K01539; EC 7.2.2.13]
* 121535525: rap guanine nucleotide exchange factor 4-like isoform X1 [K04351]
* si:dkey-28b4.8 (121535790): sarcoplasmic/endoplasmic reticulum calcium ATPase 2 [K05853; EC 7.2.2.10]
* adra1d (121535973): alpha-1D adrenergic receptor [K04137]
* 121536742: LOW QUALITY PROTEIN: beta-2 adrenergic receptor [K04142]
* atf2 (121536772): cyclic AMP-dependent transcription factor ATF-2 [K04450]
* 121536783: rap guanine nucleotide exchange factor 4 isoform X1 [K04351]
* 121537021: adenylate cyclase 5 [K08045; EC 4.6.1.1]
* cacnb4a (121537025): voltage-dependent L-type calcium channel subunit beta-4a isoform X1 [K04865]
* creb1b (121537064): cyclic AMP-responsive element-binding protein 1b isoform X1 [K05870]
* 121537216: voltage-dependent calcium channel L type alpha-1F [K04853]
* 121537424: Rap guanine nucleotide exchange factor 3 [K08014]
* 121537507: troponin C, slow skeletal and cardiac muscles [K05865]
* 121537723: guanine nucleotide-binding protein G(i) subunit alpha [K04630]
* 121537818: mitogen-activated protein kinase 14A-like isoform X1 [K04441; EC 2.7.11.24]
* 121537833: mitogen-activated protein kinase 14A isoform X1 [K04441; EC 2.7.11.24]
* cacnb3b (121537862): voltage-dependent L-type calcium channel subunit beta-4 [K04864]
* 121537863: adenylate cyclase 6 [K08046; EC 4.6.1.1]
* cacnb3a (121538101): voltage-dependent L-type calcium channel subunit beta-3a isoform X1 [K04864]
* 121538102: adenylate cyclase 6 [K08046; EC 4.6.1.1]
* 121538121: guanine nucleotide-binding protein G(s) subunit alpha [K04632]
* 121538133: voltage-dependent calcium channel L type alpha-1D [K04851]
* cacna1fb (121538138): calcium channel, voltage-dependent, L type, alpha 1F subunit [K04853]
* 121538239: mitogen-activated protein kinase 13 isoform X1 [K04441; EC 2.7.11.24]
* si:rp71-17i16.5 (121538333): phosphatidylinositol 4,5-bisphosphate 3-kinase catalytic subunit gamma isoform [K21289; EC 2.7.1.153]
* 121538406: P-type Ca2+ transporter type 2B [K05850; EC 7.2.2.10]
* 121538557: troponin C, slow skeletal and cardiac muscles [K05865]
* 121538890: potassium channel subfamily K member 2 [K04913]
* 121538904: serine/threonine-protein phosphatase 2A catalytic subunit alpha isoform-like [K04382; EC 3.1.3.16]
* 121539016: serine/threonine-protein phosphatase 2A 56 kDa regulatory subunit gamma isoform isoform X1 [K11584]
* akt1 (121539230): RAC-alpha serine/threonine-protein kinase [K04456; EC 2.7.11.1]
* 121539245: actin, alpha cardiac muscle [K12314]
* ppp2r5eb (121539360): protein phosphatase 2, regulatory subunit B', epsilon isoform X1 [K11584]
* 121539374: beta-2 adrenergic receptor-like [K04142]
* 121539445: serine/threonine-protein phosphatase 2A 55 kDa regulatory subunit B beta isoform-like isoform X1 [K04354]
* 121539477: calmodulin-1 [K02183]
* rps6ka5 (121539560): ribosomal protein S6 kinase alpha-5 isoform X1 [K04445; EC 2.7.11.1]
* 121540371: cyclic AMP-responsive element-binding protein 3 [K09048]
* 121540378: sodium/potassium-transporting ATPase subunit beta [K01540]
* 121540386: cAMP-dependent protein kinase catalytic subunit beta isoform X1 [K04345; EC 2.7.11.11]
* 121540575: voltage-dependent calcium channel alpha-2/delta-4 [K04861]
* 121540606: potassium voltage-gated channel KQT-like subfamily member 1 [K04926]
* atp2b1b (121540696): plasma membrane calcium-transporting ATPase 1b [K05850; EC 7.2.2.10]
* 121540882: voltage-dependent calcium channel gamma-3 [K04868]
* 121541171: myosin light chain 4 [K12750]
* 121541396: serine/threonine-protein phosphatase 2A catalytic subunit beta isoform-like [K04382; EC 3.1.3.16]
* 121541449: calcium/calmodulin-dependent protein kinase type II subunit beta isoform X1 [K04515; EC 2.7.11.17]
* 121541614: P-type Ca2+ transporter type 2A [K05853; EC 7.2.2.10]
* 121541734: alpha-1A adrenergic receptor-like [K04135]
* 121541735: serine/threonine-protein phosphatase 2A 55 kDa regulatory subunit B alpha isoform-like [K04354]
* 121541829: calmodulin-1 [K02183]
* 121541831: solute carrier family 8 (sodium/calcium exchanger) [K05849]
* 121541975: RAC-beta serine/threonine-protein kinase [K04456; EC 2.7.11.1]
* 121542142: calcium/calmodulin-dependent protein kinase type II subunit alpha-like [K04515; EC 2.7.11.17]
* 121542930: voltage-dependent calcium channel gamma-8 [K04873]
* 121542932: voltage-dependent calcium channel gamma-6 [K04871]
* 121543039: popeye domain-containing protein 3 [K26207]
* 121543395: P-type Ca2+ transporter type 2B [K05850; EC 7.2.2.10]
* 121543412: voltage-dependent calcium channel alpha-2/delta-1 [K04858]
* adcy3a (121543494): adenylate cyclase type 3 isoform X1 [K08043; EC 4.6.1.1]
* 121543539: mitogen-activated protein kinase 12-like isoform X1 [K04441; EC 2.7.11.24]
* 121543540: mitogen-activated protein kinase 11-like [K04441; EC 2.7.11.24]
* 121543601: guanine nucleotide-binding protein G(i) subunit alpha [K04630]
* 121543663: phosphatidylinositol 4,5-bisphosphate 3-kinase catalytic subunit gamma isoform-like [K21289; EC 2.7.1.153]
* 121543669: cyclic AMP-responsive element-binding protein 3 [K09048]
* 121543719: cyclic AMP-responsive element-binding protein 3 [K09048]
* 121543838: voltage-dependent calcium channel gamma-7 [K04872]
* 121543969: voltage-dependent calcium channel alpha-2/delta-4 [K04861]
* 121544244: potassium channel subfamily K member 2 [K04913]
* 121544255: ribosomal protein S6 kinase alpha-5-like [K04445; EC 2.7.11.1]
* 121544287: 1-phosphatidylinositol 4,5-bisphosphate phosphodiesterase beta-1-like isoform X1 [K05858; EC 3.1.4.11]
* 121544310: serine/threonine-protein phosphatase 2A 55 kDa regulatory subunit B beta isoform isoform X1 [K04354]
* 121544381: 1-phosphatidylinositol 4,5-bisphosphate phosphodiesterase beta-2-like [K05858; EC 3.1.4.11]
* slc8a3 (121544557): sodium/calcium exchanger 3 isoform X1 [K05849]
* si:ch211-132f19.7 (121544568): adenylate cyclase type 8 [K08048; EC 4.6.1.1]
* 121544742: serine/threonine-protein phosphatase 2A regulatory subunit B'' subunit gamma [K11583]
* 121544751: calmodulin-1 [K02183]
* 121544770: actin, alpha cardiac muscle [K12314]
* 121544832: serine/threonine-protein phosphatase 2A 56 kDa regulatory subunit epsilon isoform isoform X1 [K11584]
* 121544945: actin, alpha cardiac muscle [K12314]
* 121544961: RAC-alpha serine/threonine-protein kinase isoform X1 [K04456; EC 2.7.11.1]
* ppp2r5ca (121545145): serine/threonine-protein phosphatase 2A 56 kDa regulatory subunit gamma isoform isoform X1 [K11584]
* 121545414: troponin C, slow skeletal and cardiac muscles [K05865]
* 121545441: adenylate cyclase 6 [K08046; EC 4.6.1.1]
* 121545466: guanine nucleotide-binding protein G(s) subunit alpha [K04632]
* 121545480: voltage-dependent calcium channel L type alpha-1D [K04851]
* 121545543: troponin C, slow skeletal and cardiac muscles [K05865]
* 121545550: P-type Ca2+ transporter type 2B [K05850; EC 7.2.2.10]
* 121545735: Rap guanine nucleotide exchange factor 3 [K08014]
* 121545876: voltage-dependent calcium channel L type alpha-1S [K04857]
* 121545889: adenylate cyclase 6 [K08046; EC 4.6.1.1]
* 121545890: voltage-dependent calcium channel beta-3 [K04864]
* mapk14a (121545911): mitogen-activated protein kinase 14A isoform X1 [K04441; EC 2.7.11.24]
* 121545919: mitogen-activated protein kinase 12-like isoform X1 [K04441; EC 2.7.11.24]
* 121545988: mitogen-activated protein kinase 13-like [K04441; EC 2.7.11.24]
* cacna2d3a (121546088): voltage-dependent calcium channel subunit alpha-2/delta-3 [K04860]
* 121546142: guanine nucleotide-binding protein G(i) subunit alpha [K04630]
* pik3cg (121546225): phosphatidylinositol 4,5-bisphosphate 3-kinase catalytic subunit gamma isoform [K21289; EC 2.7.1.153]
* 121546232: cyclic AMP-responsive element-binding protein 3 [K09048]
* 121546240: troponin T, cardiac muscle [K12045]
* kcnq1.1 (121546397): potassium voltage-gated channel subfamily KQT member 1.1 [K04926]
* 121546445: voltage-dependent calcium channel beta-3 [K04864]
* 121546475: voltage-dependent calcium channel L type alpha-1F [K04853]
* tnnt2a (121546611): troponin T type 2a (cardiac) [K12045]
* 121547161: P-type Ca2+ transporter type 2A [K05853; EC 7.2.2.10]
* 121547377: calcium/calmodulin-dependent protein kinase type II delta chain isoform X1 [K04515; EC 2.7.11.17]
* 121547615: actin, alpha cardiac muscle [K12314]
* agt (121547622): angiotensinogen [K09821]
* akt3a (121547648): RAC-gamma serine/threonine-protein kinase [K04456; EC 2.7.11.1]
* 121547781: sodium/potassium-transporting ATPase subunit beta [K01540]
* 121548165: calmodulin-like protein 4 [K02183]
* 121548501: calmodulin-1 [K02183]
* 121548516: actin, alpha cardiac muscle [K12314]
* 121548560: actin, alpha cardiac muscle [K12314]
* 121548589: serine/threonine-protein phosphatase PP1-beta catalytic subunit-like isoform X1 [K06269; EC 3.1.3.16]
* 121548633: serine/threonine-protein phosphatase 2A 56 kDa regulatory subunit gamma isoform isoform X1 [K11584]
* 121548687: 1-phosphatidylinositol 4,5-bisphosphate phosphodiesterase beta-4-like isoform X1 [K05858; EC 3.1.4.11]
